L-proline degradation into L-glutamate in Paracidovorax wautersii

Class: Amino-acid degradation. Proteins placed by automatic annotation (unreviewed entries).

Sub-pathway: L-glutamate from L-proline
Step 2 of 2: L-glutamate gamma-semialdehyde dehydrogenase (EC 1.2.1.88); proline dehydrogenase (EC 1.5.5.2). Genes: SAMN04489711_1188 (A0A1I2H064)
  L-glutamate 5-semialdehyde + NAD(+) + H2O = L-glutamate + NADH + 2 H(+) [RHEA:30235]
  L-proline + a quinone = (S)-1-pyrroline-5-carboxylate + a quinol + H(+) [RHEA:23784]
